EMBL GEMs Mycoplasma crocodyli MP145: Purine and Pyrimidine Biosynthesis
Organism: Mycoplasma crocodyli MP145
3 reactions and 2 genes.
The model file names no subsystems; reactions are grouped by the subsystem or pathway that their identifiers have in BiGG, VMH, KEGG or MetaCyc, so a group may be only a fragment of its pathway.

1. CTP synthase (glutamine) (CTPS2), EC 6.3.4.2
   ATP + L-Glutamine + H2O + UTP → ADP + CTP + L-Glutamate + 2 H+ + Phosphate  (cytosol)
   Genes: WP_013054175.1

2. Guanylate kinase  GMPdATP (GK2), EC 2.7.4.8
   DATP + GMP ⇌ DADP + GDP  (cytosol)
   Genes: WP_013054536.1

3. IMP dehydrogenase (IMPD), EC 1.1.1.205
   H2O + IMP + Nicotinamide adenine dinucleotide → H+ + Nicotinamide adenine dinucleotide - reduced + Xanthosine 5'-phosphate  (cytosol)